3,4-dihydroxybenzoate biosynthesis in Mycolicibacterium chlorophenolicum

Class: Aromatic compound metabolism. Proteins placed by automatic annotation (unreviewed entries).

Sub-pathway: 3,4-dihydroxybenzoate from 3-dehydroquinate
Step 2 of 2: 3-dehydroshikimate dehydratase (EC 4.2.1.118). Genes: lly (MCHLDSM_03931, A0A0J6YIK9)
  3-dehydroshikimate = 3,4-dihydroxybenzoate + H2O [RHEA:24848]
